Isopentenyl diphosphate biosynthesis via DXP pathway in Campylobacter massiliensis

Class: Isoprenoid biosynthesis. Proteins placed by automatic annotation (unreviewed entries).

Sub-pathway: isopentenyl diphosphate from 1-deoxy-D-xylulose 5-phosphate
Step 1 of 6: 1-deoxy-D-xylulose-5-phosphate reductoisomerase (EC 1.1.1.267). Genes: dxr (H7R39_06205, A0A842JA31)
  2-C-methyl-D-erythritol 4-phosphate + NADP(+) = 1-deoxy-D-xylulose 5-phosphate + NADPH + H(+) [RHEA:13717]
Step 4 of 6: 2-C-methyl-D-erythritol 2,4-cyclodiphosphate synthase (EC 4.6.1.12); 2-C-methyl-D-erythritol 4-phosphate cytidylyltransferase (EC 2.7.7.60). Genes: ispDF (H7R39_01700, A0A842J5Z7)
  4-CDP-2-C-methyl-D-erythritol 2-phosphate = 2-C-methyl-D-erythritol 2,4-cyclic diphosphate + CMP [RHEA:23864]
  2-C-methyl-D-erythritol 4-phosphate + CTP + H(+) = 4-CDP-2-C-methyl-D-erythritol + diphosphate [RHEA:13429]
Step 5 of 6: (E)-4-hydroxy-3-methylbut-2-enyl-diphosphate synthase (flavodoxin) (EC 1.17.7.3). Genes: ispG (H7R39_02140, A0A842J2R2)
  (2E)-4-hydroxy-3-methylbut-2-enyl diphosphate + oxidized [flavodoxin] + H2O + 2 H(+) = 2-C-methyl-D-erythritol 2,4-cyclic diphosphate + reduced [flavodoxin] [RHEA:43604]
Step 6 of 6: 4-hydroxy-3-methylbut-2-enyl diphosphate reductase (EC 1.17.7.4). Genes: ispH (H7R39_01140, A0A842J2A0)
  dimethylallyl diphosphate + 2 oxidized [2Fe-2S]-[ferredoxin] + H2O = (2E)-4-hydroxy-3-methylbut-2-enyl diphosphate + 2 reduced [2Fe-2S]-[ferredoxin] + 2 H(+) [RHEA:24825]
  isopentenyl diphosphate + 2 oxidized [2Fe-2S]-[ferredoxin] + H2O = (2E)-4-hydroxy-3-methylbut-2-enyl diphosphate + 2 reduced [2Fe-2S]-[ferredoxin] + 2 H(+) [RHEA:24488]
